1-deoxy-D-xylulose 5-phosphate biosynthesis in Velazquezella soli

Class: Metabolic intermediate biosynthesis. Proteins placed by automatic annotation (unreviewed entries).

Sub-pathway: 1-deoxy-D-xylulose 5-phosphate from D-glyceraldehyde 3-phosphate and pyruvate
Step 1 of 1: 1-deoxy-D-xylulose-5-phosphate synthase (EC 2.2.1.7). Genes: dxs (F4695_000877, A0A7X0MRU7)
  D-glyceraldehyde 3-phosphate + pyruvate + H(+) = 1-deoxy-D-xylulose 5-phosphate + CO2 [RHEA:12605]
